Organism: Lotus japonicus
Source: MapMan bin assignment (MapMan store resource 543)

Genes assigned to this bin (3):
- lotjagi1g1v0084400_lc
- lotjagi6g1v0276500
- lotjagi6g1v0347700

MapMan bin: Solute transport > channels > CorA family > metal cation transporter (CorA)
Identifier: 24.3.3.2
Parent bin: Solute transport > channels > CorA family
